N-acetylneuraminate degradation in Aquamicrobium defluvii

Class: Amino-sugar metabolism. Proteins placed by automatic annotation (unreviewed entries).

Sub-pathway: D-fructose 6-phosphate from N-acetylneuraminate
Step 3 of 5: N-acylglucosamine-6-phosphate 2-epimerase (EC 5.1.3.9); N-acylmannosamine kinase (EC 2.7.1.60). Genes: nanE (DES43_12650, A0A4R6YAY8)
  an N-acyl-D-glucosamine 6-phosphate = an N-acyl-D-mannosamine 6-phosphate [RHEA:23932]
  an N-acyl-D-mannosamine + ATP = an N-acyl-D-mannosamine 6-phosphate + ADP + H(+) [RHEA:23832]
